A KEGG organism pathway
Organism: Pontibacter sp. SGAir0037 (Prokaryotes > Bacteria > Bacteroidota > Pontibacter)
Projected from a reference pathway through KEGG orthologs, so not all of it need apply to this organism.
Only part of this genome's gene assignments is listed here.

## Reactions
* Taurine => 5-L-Glutamyl-taurine. (5-L-Glutamyl)-peptide + Taurine <=> Peptide + 5-L-Glutamyl-taurine (R01687, EC 2.3.2.2). Catalysed by gamma-glutamyltranspeptidase / glutathione hydrolase: ggt (C1N53_09520), ggt (C1N53_21140).

This pathway is Taurine and hypotaurine metabolism - Pontibacter sp. SGAir0037.
KEGG pathway pont00430
Class: Metabolism > Metabolism of other amino acids
